MapMan bin: Chromatin organisation > post-translational histone modification > histone lysine methylation > JmjC group histone demethylase activities
Species: Salvia bowleyana
Database: MapMan bin assignment (PLAZA 5.0)
Identifier: 12.3.3.8
Parent bin: Chromatin organisation > post-translational histone modification > histone lysine methylation
Child terms with annotated genes: Chromatin organisation > post-translational histone modification > histone lysine methylation > JmjC group histone demethylase activities > histone demethylase (KDM3) (9); Chromatin organisation > post-translational histone modification > histone lysine methylation > JmjC group histone demethylase activities > histone demethylase (JMJD6) (1); Chromatin organisation > post-translational histone modification > histone lysine methylation > JmjC group histone demethylase activities > histone demethylase (PKDM7) (4); Chromatin organisation > post-translational histone modification > histone lysine methylation > JmjC group histone demethylase activities > histone demethylase (PKDM8) (1); Chromatin organisation > post-translational histone modification > histone lysine methylation > JmjC group histone demethylase activities > histone demethylase (PKDM9) (1); Chromatin organisation > post-translational histone modification > histone lysine methylation > JmjC group histone demethylase activities > histone demethylase (PKDM11) (2)

Chromatin organisation > post-translational histone modification > histone lysine methylation > JmjC group histone demethylase activities > histone demethylase (KDM3) (9):
- SalBow1G0604
- SalBow1G7142
- SalBow4G2371
- SalBow6G1682
- SalBow7G0560
- SalBow7G2359
- SalBow7G2472
- SalBow8G0478
- SalBow8G1452

Chromatin organisation > post-translational histone modification > histone lysine methylation > JmjC group histone demethylase activities > histone demethylase (JMJD6) (1):
SalBow8G1618

Chromatin organisation > post-translational histone modification > histone lysine methylation > JmjC group histone demethylase activities > histone demethylase (PKDM7) (4):
SalBow8G3839, SalBow4G2399, SalBow3G0167, SalBow8G5254

Chromatin organisation > post-translational histone modification > histone lysine methylation > JmjC group histone demethylase activities > histone demethylase (PKDM8) (1):
- SalBow6G6602

Chromatin organisation > post-translational histone modification > histone lysine methylation > JmjC group histone demethylase activities > histone demethylase (PKDM9) (1):
- SalBow6G3528

Chromatin organisation > post-translational histone modification > histone lysine methylation > JmjC group histone demethylase activities > histone demethylase (PKDM11) (2):
SalBow5G1744, SalBow5G1232
